# Butanoate metabolism - Halobacteriovorax sp. BALOs_7
KEGG pathway hax00650
Organism: Halobacteriovorax sp. BALOs_7 (Prokaryotes > Bacteria > Bdellovibrionota > Halobacteriovorax)
Derived from the reference map by orthology, which does not show that the pathway is active here.
Class: Metabolism > Carbohydrate metabolism

[Reactions]
Acetyl-CoA <=> Acetoacetyl-CoA. 2 Acetyl-CoA <=> CoA + Acetoacetyl-CoA (R00238, EC 2.3.1.9). Catalysed by acetyl-CoA C-acetyltransferase: BALOs_1618, BALOs_1836, BALOs_2564.
(S)-3-Hydroxy-3-methylglutaryl-CoA => Acetoacetate + Acetyl-CoA. (S)-3-Hydroxy-3-methylglutaryl-CoA <=> Acetyl-CoA + Acetoacetate (R01360, EC 4.1.3.4). Catalysed by hydroxymethylglutaryl-CoA lyase: BALOs_1946.
4-Aminobutanoate <=> Succinate semialdehyde. 4-Aminobutanoate + 2-Oxoglutarate <=> Succinate semialdehyde + L-Glutamate (R01648, EC 2.6.1.19). Catalysed by 4-aminobutyrate aminotransferase / (S)-3-amino-2-methylpropionate transaminase / 5-aminovalerate transaminase: gabT (BALOs_2965).
Acetoacetate <=> Acetoacetyl-CoA. Succinyl-CoA + Acetoacetate <=> Succinate + Acetoacetyl-CoA (R00410, EC 2.8.3.5). Catalysed by 3-oxoacid CoA-transferase subunit A: BALOs_1304; 3-oxoacid CoA-transferase subunit B: BALOs_1303.
Acetoacetate => Acetoacetyl-CoA. ATP + Acetoacetate + CoA <=> AMP + Diphosphate + Acetoacetyl-CoA (R01357, EC 6.2.1.16). Catalysed by acetoacetyl-CoA synthetase: BALOs_1938.
Succinate <=> Fumarate. Quinone + Succinate <=> Hydroquinone + Fumarate (R02164, EC 1.3.5.1). Catalysed by succinate dehydrogenase flavoprotein subunit: sdhA (BALOs_1777); succinate dehydrogenase iron-sulfur subunit: sdhB (BALOs_1778); succinate dehydrogenase cytochrome b subunit: sdhC (BALOs_1776).
Butanoyl-CoA => Crotonoyl-CoA. Butanoyl-CoA + FAD <=> FADH2 + Crotonoyl-CoA (R01175, EC 1.3.8.1). Catalysed by butyryl-CoA dehydrogenase: BALOs_0501.
Crotonoyl-CoA <=> (S)-3-Hydroxybutanoyl-CoA. (S)-3-Hydroxybutanoyl-CoA <=> Crotonoyl-CoA + H2O (R03026, EC 4.2.1.150, 4.2.1.17). Catalysed by enoyl-CoA hydratase: paaF (BALOs_1958); short-chain-enoyl-CoA hydratase: crt (BALOs_0500); 3-hydroxyacyl-CoA dehydrogenase / enoyl-CoA hydratase / 3-hydroxybutyryl-CoA epimerase: fadJ (BALOs_1617).
(S)-3-Hydroxybutanoyl-CoA <=> Acetoacetyl-CoA. (S)-3-Hydroxybutanoyl-CoA + NAD+ <=> Acetoacetyl-CoA + NADH + H+ (R01975, EC 1.1.1.35). Catalysed by 3-hydroxyacyl-CoA dehydrogenase / enoyl-CoA hydratase / 3-hydroxybutyryl-CoA epimerase: fadJ.
(S)-3-Hydroxybutanoyl-CoA <=> Acetoacetyl-CoA. (S)-3-Hydroxybutanoyl-CoA + NADP+ <=> Acetoacetyl-CoA + NADPH + H+ (R01976, EC 1.1.1.157). Catalysed by 3-hydroxybutyryl-CoA dehydrogenase: paaH (BALOs_1961), paaH (BALOs_1962), paaH (BALOs_0499).
(S)-3-Hydroxybutanoyl-CoA <=> (R)-3-Hydroxybutanoyl-CoA (R03276, EC 5.1.2.3). Catalysed by 3-hydroxyacyl-CoA dehydrogenase / enoyl-CoA hydratase / 3-hydroxybutyryl-CoA epimerase: fadJ.
